Transport, extracellular in Streptomyces ghanaensis ATCC 14672
Subsystem of EMBL GEMs Streptomyces ghanaensis ATCC 14672, a genome-scale metabolic model of Streptomyces ghanaensis ATCC 14672. It holds 36 reactions and 40 genes.
The model file names no subsystems; reactions are grouped by the subsystem or pathway that their identifiers have in BiGG, VMH, KEGG or MetaCyc, so a group may be only a fragment of its pathway.

1. 4 aminobutyrate reversible transport in via proton symport (ABUTt2r)
   4-Aminobutanoate [extracellular space] + H+ [extracellular space] ⇌ 4-Aminobutanoate [cytosol] + H+ [cytosol]
   Genes: WP_004985366.1 or WP_004988096.1

2. Acetaldehyde reversible transport (ACALDt)
   Acetaldehyde [extracellular space] ⇌ Acetaldehyde [cytosol]
   Genes: none (spontaneous)

3. 2 oxoglutarate reversible transport via symport (AKGt2r)
   2-Oxoglutarate [extracellular space] + H+ [extracellular space] ⇌ 2-Oxoglutarate [cytosol] + H+ [cytosol]
   Genes: WP_004994019.1

4. L arganine reversible transport via proton symport (ARGt2r)
   L-Arginine [extracellular space] + H+ [extracellular space] → L-Arginine [cytosol] + H+ [cytosol]
   Genes: WP_004982028.1

5. ARGtiDF (ARGt5r)
   L-Arginine [extracellular space] ⇌ L-Arginine [cytosol]
   Genes: WP_004990716.1

6. Choline transport via proton symport (CHLt2)
   Choline [extracellular space] + H+ [extracellular space] ⇌ Choline [cytosol] + H+ [cytosol]
   Genes: WP_004980799.1

7. CO2 transporter via diffusion (CO2t)
   CO2 [extracellular space] ⇌ CO2 [cytosol]
   Genes: none (spontaneous)

8. Deoxyadenosine transport in via proton symport (DADNt2)
   Deoxyadenosine [extracellular space] + H+ [extracellular space] → Deoxyadenosine [cytosol] + H+ [cytosol]
   Genes: WP_004981157.1

9. D lactate transport via proton symport (D_LACt2)
   H+ [extracellular space] + D-Lactate [extracellular space] ⇌ H+ [cytosol] + D-Lactate [cytosol]
   Genes: WP_004987256.1

10. Deoxyribose transport via ABC system (DRIBabc)
   ATP [cytosol] + H2O [cytosol] + Deoxyribose [extracellular space] → ADP [cytosol] + H+ [cytosol] + Phosphate [cytosol] + Deoxyribose [cytosol]
   Genes: WP_004979524.1 and WP_004989840.1 and WP_004989853.1 and WP_099156102.1

11. Ethanolamine transport via diffusion  extracellular (ETHAt)
   Ethanolamine [extracellular space] ⇌ Ethanolamine [cytosol]

12. Formate transport via diffusion (FORt)
   Formate [extracellular space] ⇌ Formate [cytosol]
   Genes: WP_004981449.1

13. Glyceraldehyde facilitated diffusion (GLYALDt)
   D-Glyceraldehyde [extracellular space] ⇌ D-Glyceraldehyde [cytosol]
   Genes: WP_004990244.1

14. Glycolate transport via proton symport, reversible (GLYCLTt2r)
   Glycolate [extracellular space] + H+ [extracellular space] ⇌ Glycolate [cytosol] + H+ [cytosol]
   Genes: WP_004987256.1

15. Glycerol transport via channel (GLYCt)
   Glycerol [cytosol] ⇌ Glycerol [extracellular space]
   Genes: WP_004984829.1 or WP_004990244.1

16. Guanosine transport in via proton symport (GSNt2)
   Guanosine [extracellular space] + H+ [extracellular space] → Guanosine [cytosol] + H+ [cytosol]
   Genes: WP_004981157.1

17. H2O transport via diffusion (H2Ot)
   H2O [extracellular space] ⇌ H2O [cytosol]
   Genes: none (spontaneous)

18. H2St
   Hydrogen sulfide [extracellular space] ⇌ Hydrogen sulfide [cytosol]
   Genes: none (spontaneous)

19. Potassium reversible transport  via proton symport (Kt2r)
   H+ [extracellular space] + Potassium [extracellular space] → H+ [cytosol] + Potassium [cytosol]
   Genes: WP_004981999.1 or WP_004986721.1 or WP_004986751.1 or WP_026085003.1 or (WP_004986751.1 and WP_016825797.1)

20. L lactate reversible transport via proton symport (L_LACt2r)
   H+ [extracellular space] + L-Lactate [extracellular space] ⇌ H+ [cytosol] + L-Lactate [cytosol]
   Genes: WP_004987256.1 or WP_004990826.1

21. LYStiDF (LYSt5r)
   L-Lysine [extracellular space] ⇌ L-Lysine [cytosol]
   Genes: WP_004990716.1

22. D mannose transport in via proton symport (MANt2)
   H+ [extracellular space] + D-Mannose [extracellular space] → H+ [cytosol] + D-Mannose [cytosol]
   Genes: WP_004987554.1

23. Sodium proton antiporter  HNA is 11 (NAt3_1)
   Sodium [cytosol] + H+ [extracellular space] → H+ [cytosol] + Sodium [extracellular space]
   Genes: WP_004979561.1 or WP_004979577.1 or WP_004979579.1 or WP_004979582.1 or WP_004979584.1 or WP_016823440.1 or WP_016824665.1 or WP_086015617.1

24. Ammonia reversible transport (NH4t)
   Ammonium [extracellular space] ⇌ Ammonium [cytosol]
   Genes: WP_004982967.1 (can also be spontaneous)

25. NMN permease (NMNP)
   NMN [extracellular space] → NMN [cytosol]
   Genes: WP_004990757.1

26. NO transport (diffusion) (NOt)
   Nitric oxide [extracellular space] ⇌ Nitric oxide [cytosol]

27. O2 transport  diffusion (O2t)
   O2 [extracellular space] ⇌ O2 [cytosol]
   Genes: none (spontaneous)

28. Ornithine transport via diffusion (ORNt)
   Ornithine [extracellular space] ⇌ Ornithine [cytosol]
   Genes: WP_004990716.1

29. Phosphate reversible transport via symport (PIt2r)
   H+ [extracellular space] + Phosphate [extracellular space] ⇌ H+ [cytosol] + Phosphate [cytosol]
   Genes: WP_004986356.1

30. Pantothenate reversible transport via proton symport (PNTOt2)
   H+ [extracellular space] + (R)-Pantothenate [extracellular space] ⇌ H+ [cytosol] + (R)-Pantothenate [cytosol]
   Genes: WP_004989880.1

31. L proline reversible transport via proton symport (PROt2r)
   H+ [extracellular space] + L-Proline [extracellular space] ⇌ H+ [cytosol] + L-Proline [cytosol]
   Genes: WP_004983587.1 or WP_004987522.1 or WP_004987770.1 or WP_004988770.1

32. Pyruvate transport in via proton symport (PYRt2)
   H+ [extracellular space] + Pyruvate [extracellular space] ⇌ H+ [cytosol] + Pyruvate [cytosol]
   Genes: WP_004990826.1

33. Spermidine transport out via proton antiport (SPMDt3)
   Spermidine [cytosol] + H+ [extracellular space] → H+ [cytosol] + Spermidine [extracellular space]

34. Succinate transport via proton symport (SUCCt2r)
   H+ [extracellular space] + Succinate [extracellular space] ⇌ H+ [cytosol] + Succinate [cytosol]
   Genes: WP_004983257.1

35. Urea transport via facilitate diffusion (UREAt)
   Urea [extracellular space] ⇌ Urea [cytosol]
   Genes: WP_004985289.1 or WP_004990244.1

36. Xanthosine transport in via proton symport (XTSNt2)
   H+ [extracellular space] + Xanthosine [extracellular space] ⇌ H+ [cytosol] + Xanthosine [cytosol]
   Genes: WP_004981157.1

Genes: WP_004985366.1, WP_004988096.1, WP_004994019.1, WP_004982028.1, WP_004990716.1, WP_004980799.1, WP_004981157.1, WP_004987256.1, WP_004979524.1, WP_004989840.1, WP_004989853.1, WP_099156102.1, WP_004981449.1, WP_004990244.1, WP_004984829.1, WP_004981999.1, WP_004986721.1, WP_004986751.1, WP_026085003.1, WP_016825797.1, WP_004990826.1, WP_004987554.1, WP_004979561.1, WP_004979577.1, WP_004979579.1, WP_004979582.1, WP_004979584.1, WP_016823440.1, WP_016824665.1, WP_086015617.1, WP_004982967.1, WP_004990757.1, WP_004986356.1, WP_004989880.1, WP_004983587.1, WP_004987522.1, WP_004987770.1, WP_004988770.1, WP_004983257.1, WP_004985289.1